One subsystem of AGORA2 Microbacterium paraoxydans 77MFTsu3 2, a genome-scale metabolic model of Microbacterium paraoxydans 77MFTsu3 2, version 2.01: 9 reactions and 12 genes.
Reactions are grouped by the subsystem they have in other AGORA2 strains.

- L-alanine + H2O + NAD+ <=> H+ + NADH + Ammonium + Pyruvate in the cytoplasm. Alanine dehydrogenase (EC 1.4.1.1), encoded by g.29982.CDS.1217.
- L-alanine <=> D-alanine in the cytoplasm. Alanine Racemase (EC 5.1.1.1), encoded by 1151126.3.1815.peg.
- 2 D-alanine + ATP => ADP + D-Alanyl-D-alanine + H+ + phosphate in the cytoplasm. D-alanine--D-alanine ligase (EC 6.3.2.4), no gene assigned.
- N-acetyl-L-aspartate(2-) + H2O => Acetate + L-aspartate in the cytoplasm. N-Acetyl-L-Aspartate Amidohydrolase (EC 3.5.1.15), encoded by g.29982.CDS.1780.
- L-aspartate + ATP + L-citrulline => AMP + N(omega)-(L-Arginino)succinate + H+ + Diphosphate in the cytoplasm. Argininosuccinate Synthase (EC 6.3.4.5), encoded by 1151126.3.2404_23.peg.
- N(omega)-(L-Arginino)succinate <=> L-arginine + Fumarate in the cytoplasm. Argininosuccinate Lyase (EC 4.3.2.1), encoded by 1151126.3.1796_26.peg or 1151126.3.2242_25.peg.
- L-aspartate => Fumarate + Ammonium in the cytoplasm. L-aspartase (EC 4.3.1.1), encoded by 1151126.3.peg.1578.
- 2-Oxoglutarate + L-aspartate <=> L-glutamate + Oxaloacetate in the cytoplasm. Aspartate Transaminase (EC 2.6.1.1), encoded by 1151126.3.1464.peg or 1151126.3.2573.peg or 1151126.3.2807.peg or 1151126.3.3287.peg.
- L-asparagine + H2O => L-aspartate + Ammonium in the cytoplasm. L-Asparagine Amidohydrolase / Cyanoamino Acid Metabolism / Nitrogen Metabolism Ec:3.5.1.1 Ec:3.5.1.38, encoded by 1151126.3.1573_15.peg.

Genes: g.29982.CDS.1217, 1151126.3.1815.peg, 1151126.3.1796_26.peg, 1151126.3.2242_25.peg, 1151126.3.2404_23.peg, 1151126.3.peg.1578, 1151126.3.1464.peg, 1151126.3.2573.peg, 1151126.3.2807.peg, 1151126.3.3287.peg, g.29982.CDS.1780, 1151126.3.1573_15.peg

Subsystem: Alanine and aspartate metabolism